tRNA-uridine 2-thiolation and selenation (bacteria) in Cladosiphon okamuranus
Subsystem of cokagem C.okamuranus carotenoid curated, a genome-scale metabolic model of Cladosiphon okamuranus. It holds 3 reactions and 9 genes.

1. tRNA-specific 2-thiouridylase
   a reduced electron acceptor + a uridine34 in tRNA + a [TusE sulfur carrier protein]-S-sulfanylcysteine + ATP -> a 2-thiouridine34 in tRNA + AMP + H+ + diphosphate + a [TusE sulfur carrier protein]-L-cysteine + an oxidized electron acceptor  (cytosol)
   Genes: (g8010.t1) or (g17558.t1)

2. L-cysteine:[protein cysteine] sulfurtransferase
   an [L-cysteine desulfurase]-L-cysteine + L-cysteine -> an [L-cysteine desulfurase]-S-sulfanyl-L-cysteine + L-alanine  (cytosol)
   Genes: (g5904.t1) or (g10378.t1) or (g14379.t1) or (g15803.t1) or (g15803.t2) or (g7234.t1) or (g7599.t1)

3. tRNA (5-methylaminomethyl-2-thiouridylate)-methyltransferase
   S-adenosyl-L-methionine + a 5-aminomethyl-2-thiouridine34 in tRNA -> H+ + a 5-methylaminomethyl-2-thiouridine34 in tRNA + S-adenosyl-L-homocysteine  (cytosol)
   Genes: g8010.t1